One subsystem of AGORA2 Corynebacterium matruchotii ATCC 33806, a genome-scale metabolic model of Corynebacterium matruchotii ATCC 33806, version 2.01: 17 reactions and 19 genes.

- ATP + 5-Phospho-alpha-D-ribose 1-diphosphate -> Diphosphate + 1-(5-Phosphoribosyl)-ATP in the cytosol. ATP phosphoribosyltransferase (EC 2.4.2.17), encoded by CORMATOL_RS05950.
- H2O + 1-(5-Phosphoribosyl)-ATP -> H+ + Diphosphate + 1-(5-Phosphoribosyl)-AMP in the cytosol. phosphoribosyl-ATP pyrophosphatase (EC 3.6.1.31), encoded by CORMATOL_RS08305 and CORMATOL_RS05945.
- H2O + 1-(5-Phosphoribosyl)-AMP -> 1-(5-Phosphoribosyl)-5-[(5-phosphoribosylamino)methylideneamino]imidazole-4-carboxamide in the cytosol. phosphoribosyl-AMP cyclohydrolase (EC 3.5.4.19), encoded by CORMATOL_RS05945 and CORMATOL_RS08305.
- 1-(5-Phosphoribosyl)-5-[(5-phosphoribosylamino)methylideneamino]imidazole-4-carboxamide <-> 5-[(5-phospho-1-deoxyribulos-1-ylamino)methylideneamino]-1-(5-phosphoribosyl)imidazole-4-carboxamide in the cytosol. 1-(5-phosphoribosyl)-5-[(5-phosphoribosylamino)methylideneamino)imidazole-4-carboxamide isomerase (EC 5.3.1.16), encoded by CORMATOL_RS08290.
- L-glutamine + 5-[(5-phospho-1-deoxyribulos-1-ylamino)methylideneamino]-1-(5-phosphoribosyl)imidazole-4-carboxamide -> 5-Amino-1-(5-Phospho-D-ribosyl)imidazole-4-carboxamide + D-erythro-1-(Imidazol-4-yl)glycerol 3-phosphate + L-glutamate + H+ in the cytosol. Imidazole-glycerol-3-phosphate synthase (EC 2.4.2.-), encoded by CORMATOL_RS08300 and CORMATOL_RS08285.
- D-erythro-1-(Imidazol-4-yl)glycerol 3-phosphate -> H2O + 3-(Imidazol-4-yl)-2-oxopropyl phosphate in the cytosol. imidazoleglycerol-phosphate dehydratase (EC 4.2.1.19), encoded by CORMATOL_RS08270.
- 2-Oxoglutarate + L-Histidinol phosphate <-> L-glutamate + 3-(Imidazol-4-yl)-2-oxopropyl phosphate in the cytosol. Histidinol-phosphate aminotransferase (EC 2.6.1.9), encoded by CORMATOL_RS00560 and CORMATOL_RS08265.
- H2O + N-Formyl-L-glutamate <-> Formate + L-glutamate in the cytosol. Nforglu[c] amidohydrolase (EC 3.5.1.68), encoded by CORMATOL_RS00640 or CORMATOL_RS02880.
- H2O + L-Histidinol phosphate -> L-Histidinol + phosphate in the cytosol. histidinol-phosphatase (EC 3.1.3.15), encoded by CORMATOL_RS03160.
- L-Histidinol + NAD+ <-> H+ + L-Histidinal + NADH in the cytosol. L-histidinol:NAD+ oxidoreductase, encoded by CORMATOL_RS08260.
- H2O + L-Histidinal + NAD+ -> 2 H+ + L-histidine + NADH in the cytosol. L-histidinal:NAD+ oxidoreductase, encoded by CORMATOL_RS08260.
- L-histidine -> Ammonium + Urocanate in the cytosol. Histidase (EC 4.3.1.3), encoded by CORMATOL_RS04930.
- H2O + Urocanate -> 4-Imidazolone-5-propanoate in the cytosol. Urocanase (EC 4.2.1.49), encoded by CORMATOL_RS04940.
- 4-Imidazolone-5-propanoate + H2O -> N-Formimidoyl-L-glutamate + H+ in the cytosol. Imidazolonepropionase (EC 3.5.2.7), encoded by CORMATOL_RS04945.
- N-Formimidoyl-L-glutamate + H2O + H+ -> Formamide + L-glutamate in the cytosol. formimidoylglutamase (EC 3.5.3.8), encoded by CORMATOL_RS04920.
- H2O + imidazole-4-acetaldehyde + NAD+ -> 2 H+ + imidazol-4-ylacetate + NADH in the cytosol. Imidazole Acetaldeyde Dehydrogenase (EC 1.2.1.3), encoded by CORMATOL_RS01015.
- H2O + Indole-3-acetamide -> indole-3-acetate + Ammonium in the cytosol. iad[c] amidohydrolase (EC 3.5.1.4), encoded by CORMATOL_RS11510.

Subsystem: Histidine metabolism